Carbohydrate-active enzymes of one genome, by CAZy family (locus or protein name [GenBank protein]).
Glycoside Hydrolases (GH) in 61 proteins; GlycosylTransferases (GT) in 45 proteins; Polysaccharide Lyases (PL) in 1 proteins; Carbohydrate Esterases (CE) in 5 proteins; Carbohydrate-Binding Modules (CBM) in 12 proteins

GH1
  ENZ43_06515 [QBK42136.1]
  ENZ43_05880 [QBK42029.1]
  ENZ43_08695 [QBK42535.1]
  ENZ43_09985 (AscB) [QBK42771.1]
  ENZ43_07385 [QBK42303.1]
  ENZ43_07475 (AscB) [QBK42320.1]
  ENZ43_13765 [QBK43438.1]
  ENZ43_19540 [QBK44498.1]
GH2
  ENZ43_15685 [QBK43789.1]
GH3
  ENZ43_18200 [QBK44254.1]
  ENZ43_10025 (BglX) [QBK42778.1]
GH4
  ENZ43_02020 [QBK41332.1]
  ENZ43_02390 [QBK41395.1]
  ENZ43_17525 [QBK44128.1]
  ENZ43_25210 [QBK45525.1]
  ENZ43_17140 [QBK44056.1]
  ENZ43_15260 [QBK43712.1]
  ENZ43_25925 [QBK45659.1]
GH5+CBM35
  ENZ43_07380 [QBK42302.1]
GH8
  ENZ43_03040 [QBK41510.1]
  ENZ43_03080 [QBK41517.1]
GH13
  ENZ43_02785 [QBK41465.1]
  ENZ43_11105 [QBK42961.1]
  ENZ43_14430 [QBK43562.1]
  ENZ43_25200 (TreC) [QBK45523.1]
GH18
  ENZ43_17700 [QBK44161.1]
GH23
  ENZ43_05495 (MltC) [QBK46051.1]
  ENZ43_26245 [QBK45721.1]
  ENZ43_12015 (EmtA) [QBK43126.1]
  ENZ43_24100 [QBK45335.1]
  ENZ43_08275 (MltF) [QBK42457.1]
GH23+CBM50+CBM50
  ENZ43_22920 [QBK45116.1]
GH24
  ENZ43_16255 [QBK43892.1]
GH31
  ENZ43_02380 (YicI) [QBK41393.1]
  ENZ43_19515 [QBK44493.1]
GH32
  ENZ43_06455 [QBK46067.1]
  ENZ43_21320 [QBK44818.1]
GH36
  ENZ43_27525 [QBK45937.1]
GH37
  ENZ43_03145 (TreF) [QBK41529.1]
  ENZ43_12025 [QBK43128.1]
GH42
  ENZ43_25395 [QBK45562.1]
  ENZ43_21760 [QBK44903.1]
GH43
  ENZ43_23495 [QBK45219.1]
GH43+CBM91
  ENZ43_24815 [QBK45459.1]
GH53
  ENZ43_21765 [QBK44904.1]
GH77
  ENZ43_03540 [QBK41603.1]
GH78
  ENZ43_14150 [QBK43511.1]
GH102
  ENZ43_06875 [QBK42206.1]
GH103
  ENZ43_07560 [QBK42337.1]
GH105
  ENZ43_11555 [QBK43040.1]
GH108
  ENZ43_11275 [QBK42989.1]
GH186
  ENZ43_18420 [QBK46196.1]
  ENZ43_13855 [QBK43456.1]
GHnc
  ENZ43_02790 [QBK41466.1]
  ENZ43_10890 [QBK42927.1]
  ENZ43_18245 (YceG) [QBK46190.1]
GT1
  ENZ43_00870 [QBK41122.1]
GT2
  ENZ43_03225 [QBK41542.1]
  ENZ43_02600 [QBK41433.1]
  ENZ43_02590 [QBK41431.1]
  ENZ43_02665 [QBK41445.1]
  ENZ43_10430 [QBK42854.1]
  ENZ43_18415 (MdoH) [QBK44291.1]
  ENZ43_10420 [QBK42853.1]
  ENZ43_25875 (PgaC) [QBK45649.1]
  ENZ43_03070 [QBK46032.1]
GT4
  ENZ43_02610 [QBK41435.1]
  ENZ43_02605 [QBK41434.1]
  ENZ43_10425 [QBK46098.1]
  ENZ43_10335 [QBK42836.1]
  ENZ43_10330 [QBK42835.1]
  ENZ43_18775 [QBK44352.1]
GT4+GT2
  ENZ43_24835 [QBK45462.1]
GT5
  ENZ43_03485 (GlgA) [QBK41593.1]
GT9
  ENZ43_02625 (fragment) [QBK41438.1]
  ENZ43_02615 (RfaQ) [QBK41436.1]
  ENZ43_02645 (RfaF) [QBK41441.1]
  ENZ43_02640 (RfaC) [QBK41440.1]
  ENZ43_17800 [QBK44181.1]
GT19
  ENZ43_23075 [QBK45139.1]
GT20
  ENZ43_11540 [QBK43037.1]
GT26
  ENZ43_27035 [QBK45852.1]
GT28
  ENZ43_23595 (MurG) [QBK45239.1]
GT30
  ENZ43_02595 [QBK41432.1]
GT35
  ENZ43_03535 [QBK41602.1]
  ENZ43_03490 [QBK41594.1]
GT51
  ENZ43_03635 [QBK41621.1]
  ENZ43_04380 [QBK41761.1]
  ENZ43_08440 [QBK42487.1]
  ENZ43_23235 [QBK45170.1]
GT56
  ENZ43_27045 [QBK45854.1]
GT73
  ENZ43_02635 [QBK41439.1]
GT83
  ENZ43_03240 [QBK41545.1]
GT111+GT8
  ENZ43_10410 [QBK42851.1]
GT119
  ENZ43_23600 (FtsW) [QBK45240.1]
  ENZ43_20475 (RodA) [QBK44662.1]
GT120
  ENZ43_27040 [QBK45853.1]
GT121
  ENZ43_02630 [QBK46026.1]
GTnc
  ENZ43_10340 [QBK42837.1]
PL22
  ENZ43_06430 [QBK42120.1]
CE4
  ENZ43_14685 (PuuE) [QBK43609.1]
CE4+GH153
  ENZ43_25870 (PgaB) [QBK45648.1]
CE8
  ENZ43_19870 [QBK44562.1]
CE9
  ENZ43_20335 [QBK44639.1]
CE11
  ENZ43_23565 [QBK45233.1]
CBM34+GH13
  ENZ43_22210 [QBK44990.1]
CBM41+CBM48+GH13
  ENZ43_23250 (PulA) [QBK45173.1]
CBM48+GH13
  ENZ43_03470 (GlgB) [QBK41590.1]
  ENZ43_03475 (GlgX) [QBK41591.1]
CBM50
  ENZ43_05955 [QBK42043.1]
  ENZ43_11645 (MepM) [QBK43058.1]
  ENZ43_07195 (NlpD) [QBK42266.1]
  ENZ43_15035 (LysM) [QBK43673.1]

Together, these records describe Klebsiella pneumoniae 18CPO060.